Human T-cell leukemia virus 1 infection - Myotis yumanensis (Yuma myotis)
KEGG pathway myum05166
Organism: Myotis yumanensis (Yuma myotis) (Eukaryotes > Animals > Mammals > Chiroptera)
Projected from a reference pathway through KEGG orthologs, so not all of it need apply to this organism.
Class: Human Diseases > Infectious disease: viral

[Interactions and regulation (reference wiring, genes placed by orthology)]
- MYC induces expression of CCND2.
- ITGAL/ITGB2 binds ICAM1.
- ICAM1 activates HRAS/KRAS/NRAS.
- HRAS/KRAS/NRAS activates MAP2K1/MAP2K2.
- MAP2K1/MAP2K2 activates MAPK1/MAPK3.
- ICAM1 binds ITGAL/ITGB2.
- CALR indirectly activates Calcium cation.
- Calcium cation activates PPP3CA group (PPP3CA, PPP3CC, PPP3CB, PPP3R1, PPP3R2).
- PPP3CA group activates NFATC1 group (NFATC1, NFATC2, NFATC3, NFATC4) by dephosphorylation.
- NFATC1 group induces expression of IL2.
- CANX indirectly activates Calcium cation.
- IL2RB/METTL8 activates JAK1/JAK3.
- JAK1/JAK3 activates STAT5B/138994471 [STAT5A] by phosphorylation.
- STAT5B/138994471 [STAT5A] induces expression of IL2.
- B2M binds 138999556 [MHC1]/138999557 [MHC1]/139012425 [MHC1].
- 139021299 [CDKN2B] inhibits the complex of CDK4 + CCND1/CCND2/CCND3.
- The complex of CDK4 + CCND1/CCND2/CCND3 phosphorylates RB1.
- RB1 dissociates from E2F1/E2F2/E2F3.
- MAD1L1 activates the complex of BUB1B + MAD2L1 + BUB3.
- MAD2L1 inhibits CDC20.
- BUB1B inhibits JUN.
- JUN induces expression of MMP7.
- ANAPC1 group (ANAPC1, ANAPC2, CDC27, ANAPC4, ANAPC5, CDC16, ANAPC7, CDC23, ANAPC10, ANAPC11, CDC26, ANAPC13, ANAPC15, ANAPC16) inhibits PTTG1 and CCNB2 by ubiquitination.
- PTTG1 inhibits ESPL1.
- ATM/ATR activates CHEK1/CHEK2 by phosphorylation.
- CHEK1/CHEK2 activates TP53 by phosphorylation.
- TP53 induces expression of CDKN1A.
- CDKN1A inhibits the complex of CCNA1 group (CCNA1, CCNA2, CCNE2, CCNE1, 139012890 [CCNA]) + CDK2.
- The complex of CCNA1 group + CDK2 phosphorylates RB1.
- 139021300 [CDKN2A] inhibits the complex of CDK4 + CCND1/CCND2/CCND3.
- TNF activates TNFRSF1A.
- TNFRSF1A indirectly activates MAP3K1 and MAP3K3.
- MAP3K3 activates the complex of IKBKB + CHUK by phosphorylation.
- The complex of IKBKB + CHUK phosphorylates NFKBIA.
- NFKBIA dissociates from NFKB1/RELA.
- NFKB1/RELA induces expression of IL2, IL2RA, IL15, IL15RA, IL6, CSF2, LTA and BCL2L1.
- MAP3K1 activates MAP2K4 by phosphorylation.
- MAP2K4 activates MAPK10/MAPK9/MAPK8 by phosphorylation.
- MAPK10/MAPK9/MAPK8 activates JUN by phosphorylation.
- IL1R1/IL1R2 indirectly activates MAP3K3.
- PIK3R3 group (PIK3R3, PIK3R1, PIK3R2, PIK3CD, PIK3CA, PIK3CB) activates Phosphatidylinositol-3,4,5-trisphosphate.
- Phosphatidylinositol-3,4,5-trisphosphate activates AKT2/AKT3/AKT1.
- AKT2/AKT3/AKT1 indirectly activates JUN and the complex of IKBKB + CHUK.
- DLG1 activates PTEN.
- PTEN inhibits Phosphatidylinositol-3,4,5-trisphosphate.
- CD3D/CD3E/CD3G indirectly activates MAP3K3.
- LTBR indirectly activates MAP3K14.
- MAP3K14 activates CHUK by phosphorylation.
- CHUK activates NFKB2.
- NFKB2 induces expression of IL2, IL2RA, IL15, IL15RA, IL6, CSF2, LTA and BCL2L1.
- CD40 indirectly activates MAP3K14.
- TNFRSF13C indirectly activates MAP3K14.
- TGFB1/TGFB2/TGFB3 activates TGFBR1/TGFBR2.
- TGFBR1/TGFBR2 activates SMAD2 by phosphorylation.
- ADCY1 group (ADCY1, ADCY2, ADCY3, ADCY4, ADCY5, ADCY6, ADCY7, ADCY8, ADCY9) activates 3',5'-Cyclic AMP.
- 3',5'-Cyclic AMP activates PRKACB/PRKACA.
- PRKACB/PRKACA activates CREB1 group (CREB1, CREB3L4, CREB3L3, CREB3L2, CREB3L1, CREB3, ATF2, ATF4, ATF6B, 139016446 [CREB5]) by phosphorylation.
- CREB1 group induces expression of CCND1.
- NFYB induces expression of 139012600 [MHC2] group (139012600 [MHC2], 139012601 [MHC2], 139012602 [MHC2], 139012604 [MHC2], 139012605 [MHC2], 139012606 [MHC2], 139012607 [MHC2], 139012608 [MHC2], 139012635 [MHC2], 139012640 [MHC2], 139012644 [MHC2], 139012645 [MHC2], 139012647 [MHC2], 139012648 [MHC2], 139012649 [MHC2], 139012650 [MHC2], 139012651 [MHC2], 139013270 [MHC2], 139013271 [MHC2], 139013272 [MHC2], 139013273 [MHC2]).
- ELK4 group (ELK4, SPI1, ETS1, ETS2) induces expression of FOS, EGR1, FOSL1 and EGR2.
- TCF3 induces expression of POLB, LCK, BAX and CDKN2C.
- MYC induces expression of TERT.

[Genes]
- PIK3CD (139002846): (RefSeq) phosphatidylinositol 4,5-bisphosphate 3-kinase catalytic subunit delta isoform isoform X1 [K00922; EC 2.7.1.153]
- PIK3CA (139004081): (RefSeq) phosphatidylinositol 4,5-bisphosphate 3-kinase catalytic subunit alpha isoform [K00922; EC 2.7.1.153]
- PIK3CB (139022390): (RefSeq) phosphatidylinositol 4,5-bisphosphate 3-kinase catalytic subunit beta isoform isoform X1 [K00922; EC 2.7.1.153]
- PTEN (139021913): phosphatidylinositol-3,4,5-trisphosphate 3-phosphatase and dual-specificity protein phosphatase PTEN [K01110; EC 3.1.3.16, 3.1.3.48, 3.1.3.67]
- MMP7 (139017450): matrix metalloproteinase-7 (matrilysin, uterine) [K01397; EC 3.4.24.23]
- CDK4 (139006971): cyclin-dependent kinase 4 [K02089; EC 2.7.11.22]
- BAX (138999802): apoptosis regulator BAX [K02159]
- BUB3 (139021638): cell cycle arrest protein BUB3 [K02180]
- CDK2 (139007048): cyclin-dependent kinase 2 [K02206; EC 2.7.11.22]
- CHEK1 (138997819): serine/threonine-protein kinase CHEK1 [K02216; EC 2.7.11.1]
- POLB (139006026): DNA polymerase beta [K02330; EC 2.7.7.7, 4.2.99.-]
- ESPL1 (139005500): separase [K02365; EC 3.4.22.49]
- MAD2L1 (139010029): mitotic spindle assembly checkpoint protein MAD2 [K02537]
- NFKB1 (138992969): nuclear factor NF-kappa-B p105 subunit [K02580]
- PIK3R3 (139003233): (RefSeq) phosphatidylinositol 3-kinase regulatory subunit gamma [K02649]
- PIK3R1 (139008634): (RefSeq) phosphatidylinositol 3-kinase regulatory subunit alpha isoform X1 [K02649]
- PIK3R2 (139011132): (RefSeq) phosphatidylinositol 3-kinase regulatory subunit beta [K02649]
- ETS1 (138998163): C-ets-1 [K02678]
- HRAS (139018599): (RefSeq) GTPase HRas isoform X1 [K02833]
- TBPL2 (139002678): transcription initiation factor TFIID TATA-box-binding protein [K03120]
- TBP (139012014): transcription initiation factor TFIID TATA-box-binding protein [K03120]
- 139012183: transcription initiation factor TFIID TATA-box-binding protein [K03120]
- TNF (139013297): tumor necrosis factor isoform X1 [K03156]
- TNFRSF1A (139007415): tumor necrosis factor receptor superfamily member 1A [K03158]
- LTBR (139007413): lymphotoxin beta receptor TNFR superfamily member 3 [K03159]
- CD40 (139014084): tumor necrosis factor receptor superfamily member 5 [K03160]
- ANAPC1 (139020100): anaphase-promoting complex subunit 1 [K03348]
- ANAPC2 (139020600): anaphase-promoting complex subunit 2 [K03349]
- CDC27 (138993659): anaphase-promoting complex subunit 3 [K03350]
- ANAPC4 (138997051): anaphase-promoting complex subunit 4 [K03351]
- ANAPC5 (138997754): anaphase-promoting complex subunit 5 [K03352]
- CDC16 (139006050): anaphase-promoting complex subunit 6 [K03353]
- ANAPC7 (138998005): anaphase-promoting complex subunit 7 [K03354]
- CDC23 (139010453): anaphase-promoting complex subunit 8 [K03355]
- ANAPC10 (139010600): anaphase-promoting complex subunit 10 [K03357]
- ANAPC11 (138993770): anaphase-promoting complex subunit 11 [K03358]
- CDC26 (139020846): anaphase-promoting complex subunit 12 [K03359]
- CDC20 (139003290): cell division cycle 20, cofactor of APC complex [K03363]
- PRKACB (139003501): protein kinase A [K04345; EC 2.7.11.11]
- PRKACA (139011016): protein kinase A [K04345; EC 2.7.11.11]
- PPP3CA (138993020): serine/threonine-protein phosphatase 2B catalytic subunit [K04348; EC 3.1.3.16]
- PPP3CC (139011196): serine/threonine-protein phosphatase 2B catalytic subunit [K04348; EC 3.1.3.16]
- PPP3CB (139022023): serine/threonine-protein phosphatase 2B catalytic subunit [K04348; EC 3.1.3.16]
- MAP2K1 (139013923): mitogen-activated protein kinase kinase 1 [K04368; EC 2.7.12.2]
- MAP2K2 (139010841): mitogen-activated protein kinase kinase 2 [K04369; EC 2.7.12.2]
- MAPK1 (138997965): mitogen-activated protein kinase 1/3 [K04371; EC 2.7.11.24]
- MAPK3 (139009286): mitogen-activated protein kinase 1/3 [K04371; EC 2.7.11.24]
- ATF4 (139007581): cyclic AMP-dependent transcription factor ATF-4 [K04374]
- ELK4 (138996040): ETS domain-containing protein Elk-4 [K04376]
- MYC (138993188): Myc proto-oncogene protein [K04377]
- FOS (139011136): (RefSeq) LOW QUALITY PROTEIN: protein c-Fos [K04379]
- IL1R1 (139020135): interleukin-1 receptor type 1 isoform X1 [K04386]
- IL1R2 (139019531): interleukin-1 receptor type 2 [K04387]
- TGFBR2 (138992798): TGF-beta receptor type-2 [K04388; EC 2.7.11.30]
- MAP3K1 (139008458): mitogen-activated protein kinase kinase kinase 1 [K04416; EC 2.7.11.25]
- MAP3K3 (138994834): mitogen-activated protein kinase kinase kinase 3 [K04421; EC 2.7.11.25]
- MAP2K4 (138994872): mitogen-activated protein kinase kinase 4 [K04430; EC 2.7.12.2]
- MAPK10 (138993863): mitogen-activated protein kinase 8/9/10 (c-Jun N-terminal kinase) [K04440; EC 2.7.11.24]
- MAPK9 (139011301): mitogen-activated protein kinase 8/9/10 (c-Jun N-terminal kinase) [K04440; EC 2.7.11.24]
- MAPK8 (139022111): mitogen-activated protein kinase 8/9/10 (c-Jun N-terminal kinase) [K04440; EC 2.7.11.24]
- NFATC1 (139013961): nuclear factor of activated T-cells, cytoplasmic 1 [K04446]
- JUN (139003413): transcription factor AP-1 [K04448]
- ATF2 (139015220): cyclic AMP-dependent transcription factor ATF-2 [K04450]
- TP53 (138994016): tumor protein p53 [K04451]
- AKT2 (138997067): RAC serine/threonine-protein kinase [K04456; EC 2.7.11.1]
- AKT3 (138999269): RAC serine/threonine-protein kinase [K04456; EC 2.7.11.1]
- AKT1 (139008629): RAC serine/threonine-protein kinase [K04456; EC 2.7.11.1]
- MAP3K14 (138994259): mitogen-activated protein kinase kinase kinase 14 [K04466; EC 2.7.11.25]
- CHUK (139021820): inhibitor of nuclear factor kappa-B kinase subunit alpha [K04467; EC 2.7.11.10]
- NFKB2 (139021782): nuclear factor of kappa light polypeptide gene enhancer in B-cells 2 [K04469]
- EP300 (139007595): E1A/CREB-binding protein [K04498; EC 2.3.1.48]
- CREBBP (139009106): E1A/CREB-binding protein [K04498; EC 2.3.1.48]
- SMAD2 (139014196): mothers against decapentaplegic homolog 2 [K04500]
- SMAD4 (139014213): mothers against decapentaplegic homolog 4 [K04501]
- FOSL1 (139018769): fos-like antigen 1 [K04502]
- CCND1 (139018840): G1/S-specific cyclin-D1 [K04503]
- BCL2L1 (139013791): Bcl-2-like 1 (apoptosis regulator Bcl-X) [K04570]
- TGFBR1 (139020972): TGF-beta receptor type-1 [K04674; EC 2.7.11.30]
- 139021299: cyclin-dependent kinase inhibitor 2B [K04685]
- ATM (139017489): serine-protein kinase ATM [K04728; EC 2.7.11.1]
- NFKBIA (139018949): (RefSeq) NF-kappa-B inhibitor alpha [K04734]
- RELA (139018756): transcription factor p65 [K04735]
- IL2RA (139006358): interleukin-2 receptor subunit alpha [K05068]
- IL2RB (139005772): interleukin 2 receptor beta [K05069]
- METTL8 (139015240): interleukin 2 receptor gamma [K05070]
- IL15RA (138992589): interleukin 15 receptor alpha [K05074]
- TNFRSF13C (139007618): tumor necrosis factor receptor superfamily member 13C [K05151]
- IL6 (139016984): interleukin-6 [K05405]
- CSF2 (139011682): granulocyte-macrophage colony-stimulating factor [K05427]
- IL2 (139011700): (RefSeq) interleukin-2 [K05429]
- IL15 (139011721): interleukin 15 [K05433]
- LTA (139012716): lymphotoxin alpha (TNF superfamily, member 1) [K05468]
- ITGAL (139009325): (RefSeq) integrin alpha-L isoform X1 [K05718]
- TSPO (139007638): translocator protein [K05770]
- TSPO2 (139013233): translocator protein [K05770]
- LCK (139003124): lymphocyte cell-specific protein tyrosine kinase [K05856; EC 2.7.10.2]
- VDAC1 (139010489): voltage-dependent anion channel protein 1 [K05862]
- SLC25A6 (139000543): solute carrier family 25 (mitochondrial adenine nucleotide translocator), member 4/5/6/31 [K05863]
- SLC25A4 (139005906): solute carrier family 25 (mitochondrial adenine nucleotide translocator), member 4/5/6/31 [K05863]
- SLC25A31 (139011707): solute carrier family 25 (mitochondrial adenine nucleotide translocator), member 4/5/6/31 [K05863]
- 139017004: solute carrier family 25 (mitochondrial adenine nucleotide translocator), member 4/5/6/31 [K05863]
- 139022325: solute carrier family 25 (mitochondrial adenine nucleotide translocator), member 4/5/6/31 [K05863]
- CREB1 (139014962): cyclic AMP-responsive element-binding protein 1 [K05870]
- KAT2A (138994201): histone acetyltransferase [K06062; EC 2.3.1.48]
- KAT2B (139022322): histone acetyltransferase [K06062; EC 2.3.1.48]
- PPP3R1 (139019962): serine/threonine-protein phosphatase 2B regulatory subunit [K06268]
- PPP3R2 (139020463): serine/threonine-protein phosphatase 2B regulatory subunit [K06268]
- TLN2 (139014600): talin [K06271]
- TLN1 (139021059): talin [K06271]
- CD3D (139017562): T-cell surface glycoprotein CD3 delta chain [K06450]
- CD3E (139017560): T-cell surface glycoprotein CD3 epsilon chain isoform X1 [K06451]
- CD3G (139018326): T-cell surface glycoprotein CD3 gamma chain [K06452]
- CD4 (139005705): T-cell surface glycoprotein CD4 [K06454]
- ITGB2 (139004214): (RefSeq) integrin beta-2 [K06464]
- ICAM1 (139010928): (RefSeq) intercellular adhesion molecule 1 [K06490]
- RB1 (139006626): retinoblastoma-associated protein [K06618]
- E2F3 (139003592): transcription factor E2F3 [K06620]
- 139021300: cyclin-dependent kinase inhibitor 2A [K06621]
- CDKN2C (139003351): cyclin-dependent kinase inhibitor 2C [K06622]
- CDKN1A (139012562): cyclin-dependent kinase inhibitor 1A [K06625]
- CCNE2 (138993126): G1/S-specific cyclin-E1 [K06626]
- CCNE1 (138996706): G1/S-specific cyclin-E1 [K06626]
- CCNA1 (139005151): cyclin-A [K06627]
- CCNA2 (139011330): cyclin-A [K06627]
- 139012890: cyclin-A [K06627]
- PTTG1 (139011588): securin [K06635]
- BUB1B (139003353): mitotic checkpoint serine/threonine-protein kinase BUB1 beta [K06637; EC 2.7.11.1]
- ATR (139003713): serine/threonine-protein kinase ATR [K06640; EC 2.7.11.1]
- CHEK2 (138998191): serine/threonine-protein kinase CHEK2 [K06641; EC 2.7.11.1]
- MAD1L1 (139010148): mitotic spindle assembly checkpoint protein MAD1 [K06679]
- NRP1 (139019891): neuropilin 1 [K06724]
- 138999556: saoe class I histocompatibility antigen, A alpha chain-like [K06751]
- 138999557: class I histocompatibility antigen, Gogo-B*0102 alpha chain-like isoform X1 [K06751]
- 139012425: patr class I histocompatibility antigen, A-126 alpha chain-like isoform X1 [K06751]
- 139012600: MHC class II antigen [K06752]
- 139012601: MHC class II antigen [K06752]
- 139012602: MHC class II antigen [K06752]
- 139012604: MHC class II antigen [K06752]
- 139012605: MHC class II antigen [K06752]
- 139012606: MHC class II antigen [K06752]
- 139012607: MHC class II antigen [K06752]
- 139012608: MHC class II antigen [K06752]
- 139012635: MHC class II antigen [K06752]
- 139012640: MHC class II antigen [K06752]
- 139012644: MHC class II antigen [K06752]
- 139012645: MHC class II antigen [K06752]
- 139012647: MHC class II antigen [K06752]
- 139012648: MHC class II antigen [K06752]
- 139012649: MHC class II antigen [K06752]
- 139012650: MHC class II antigen [K06752]
- 139012651: MHC class II antigen [K06752]
- 139013270: MHC class II antigen [K06752]
- 139013271: MHC class II antigen [K06752]
- 139013272: MHC class II antigen [K06752]
- 139013273: MHC class II antigen [K06752]
- IKBKB (139006025): inhibitor of nuclear factor kappa-B kinase subunit beta [K07209; EC 2.7.11.10]
- SLC2A1 (139003299): MFS transporter, SP family, solute carrier family 2 (facilitated glucose transporter), member 1 [K07299]
- KRAS (139007267): (RefSeq) GTPase KRas isoform X1 [K07827]
- NRAS (138995405): (RefSeq) GTPase NRas [K07828]
- RAN (138997767): GTP-binding nuclear protein Ran [K07936]
- ADCY1 (139016597): adenylate cyclase 1 [K08041; EC 4.6.1.1]
- ADCY2 (139008573): adenylate cyclase 2 [K08042; EC 4.6.1.1]
- ADCY3 (139019732): adenylate cyclase 3 [K08043; EC 4.6.1.1]
- ADCY4 (139018554): adenylate cyclase 4 [K08044; EC 4.6.1.1]
- ADCY5 (139003913): adenylate cyclase 5 [K08045; EC 4.6.1.1]
- ADCY6 (139007180): adenylate cyclase 6 [K08046; EC 4.6.1.1]
- ADCY7 (138997007): adenylate cyclase 7 [K08047; EC 4.6.1.1]
- ADCY8 (138993237): adenylate cyclase 8 [K08048; EC 4.6.1.1]
- ADCY9 (139009105): adenylate cyclase 9 [K08049; EC 4.6.1.1]
- CANX (139011293): (RefSeq) calnexin [K08054]
- B2M (139015980): beta-2-microglobulin [K08055]
- CALR (139011040): calreticulin [K08057]
- NFYB (139007471): nuclear transcription Y subunit beta [K08065]
- TRRAP (139010519): transformation/transcription domain-associated protein [K08874]
- 139016446: cyclic AMP-responsive element-binding protein 5 [K09047]
- CREB3L4 (138995702): cyclic AMP-responsive element-binding protein 3 [K09048]
- CREB3L3 (139010842): cyclic AMP-responsive element-binding protein 3 [K09048]
- CREB3L2 (139016231): cyclic AMP-responsive element-binding protein 3 [K09048]
- CREB3L1 (139018904): cyclic AMP-responsive element-binding protein 3 [K09048]
- CREB3 (139021062): cyclic AMP-responsive element-binding protein 3 [K09048]
- ATF6B (139012673): cyclic AMP-dependent transcription factor ATF-6 beta [K09049]
- TCF3 (139010786): transcription factor E2-alpha [K09063]
- EGR1 (139010445): early growth response protein 1 [K09203]
- MSX1 (139007649): homeobox protein MSX [K09341]
- MSX2 (139011577): homeobox protein MSX [K09341]
- 139021412: homeobox protein MSX [K09341]
- E2F2 (139002986): transcription factor E2F2 [K09389]
- SPI1 (139018930): transcription factor PU.1 [K09438]
- CCND2 (139006830): G1/S-specific cyclin-D2 [K10151]
- CCND3 (139012523): G1/S-specific cyclin-D3 [K10152]
- TERT (139008050): telomerase reverse transcriptase [K11126; EC 2.7.7.49]
- JAK1 (139003437): Janus kinase 1 [K11217; EC 2.7.10.2]
- JAK3 (139011126): Janus kinase 3 [K11218; EC 2.7.10.2]
- 138994471: signal transducer and activator of transcription 5A [K11223]
- STAT5B (138994472): signal transducer and activator of transcription 5B [K11224]
- KAT5 (139018758): histone acetyltransferase HTATIP [K11304; EC 2.3.1.48]
- DLG1 (139003965): disks large protein 1 [K12076]
- ANAPC13 (139022374): anaphase-promoting complex subunit 13 [K12456]
- EGR2 (139021947): early growth response protein 2 [K12496]
- TGFB1 (138997390): (RefSeq) transforming growth factor beta-1 proprotein [K13375]
- TGFB2 (138999262): (RefSeq) transforming growth factor beta-2 proprotein [K13376]
- TGFB3 (139011035): transforming growth factor beta-3 [K13377]
- XPO1 (139019930): exportin-1 [K14290]
- VDAC2 (139022040): voltage-dependent anion channel protein 2 [K15040]
- VDAC3 (139006028): voltage-dependent anion channel protein 3 [K15041]
- RANBP3 (139010880): Ran-binding protein 3 [K15304]
- VAC14 (138997121): vacuole morphology and inheritance protein 14 [K15305]
- RANBP1 (138997879): Ran-binding protein 1 [K15306]
- ZFP36 (138997414): tristetraprolin [K15308]
- CRTC1 (139011150): CREB-regulated transcription coactivator 1 [K15309]
- CRTC2 (138995474): CREB-regulated transcription coactivator 2 [K16333]
- CRTC3 (138998521): CREB-regulated transcription coactivator 3 [K16334]
- NFATC2 (139013618): nuclear factor of activated T-cells, cytoplasmic 2 [K17332]
- NFATC3 (138996745): nuclear factor of activated T-cells, cytoplasmic 3 [K17333]
- NFATC4 (139018569): nuclear factor of activated T-cells, cytoplasmic 4 [K17334]
- E2F1 (139013817): transcription factor E2F1 [K17454]
- CCNB2 (139014849): G2/mitotic-specific cyclin-B2 [K21770]
- ETS2 (139004289): C-ets-2 [K21932]
- ANAPC15 (139017307): anaphase-promoting complex subunit 15 [K25228]
- ANAPC16 (139022003): anaphase-promoting complex subunit 16 [K25229]
